Isovaleryl-CoA dehydrogenase, mitochondrial (IVD, UniProt Q3SZI8)

Organism: Bos taurus
EC: 1.3.8.4

Reactions catalysed:
Isovaleryl-CoA + electron-transfer flavoprotein => 3-Methylcrotonyl-CoA + Reduced electron-transfer flavoprotein